# Arginine and proline metabolism - Agathobacter rectalis ATCC 33656
KEGG pathway ere00330
Organism: Agathobacter rectalis ATCC 33656 (Prokaryotes > Bacteria > Clostridia > Agathobacter)
Projected from a reference pathway through KEGG orthologs, so not all of it need apply to this organism.
Class: Metabolism > Amino acid metabolism

## Proline biosynthesis, glutamate => proline (module M00015, complete in this genome)
Step 1: L-Glutamate => L-Glutamyl 5-phosphate. ATP + L-Glutamate <=> ADP + L-Glutamyl 5-phosphate (R00239, EC 2.7.2.11). Catalysed by glutamate 5-kinase: EUBREC_1648.
Step 2: L-Glutamyl 5-phosphate => L-Glutamate 5-semialdehyde. L-Glutamate 5-semialdehyde + Orthophosphate + NADP+ <=> L-Glutamyl 5-phosphate + NADPH + H+ (R03313, EC 1.2.1.41). Catalysed by glutamate-5-semialdehyde dehydrogenase: EUBREC_1651.
Step 3: L-Glutamate 5-semialdehyde <=> (S)-1-Pyrroline-5-carboxylate. L-Glutamate 5-semialdehyde <=> (S)-1-Pyrroline-5-carboxylate + H2O (R03314). Non-enzymatic.
Step 4: (S)-1-Pyrroline-5-carboxylate <=> L-Proline. L-Proline + NADP+ <=> (S)-1-Pyrroline-5-carboxylate + NADPH + H+ (R01251, EC 1.5.1.2). Catalysed by pyrroline-5-carboxylate reductase: EUBREC_1178.

## Polyamine biosynthesis, arginine => agmatine => putrescine => spermidine (module M00133, partly present)
Step 1: L-Arginine => Agmatine. L-Arginine <=> Agmatine + CO2 (R00566, EC 4.1.1.19). Catalysed by arginine decarboxylase: EUBREC_3345, EUBREC_3277.
Step 2: Agmatine => Putrescine. Reaction R01157. No gene is listed for this step.
Step 3: New starting compound: S-Adenosyl-L-methionine => S-Adenosylmethioninamine. Reaction R00178. No gene is listed for this step.
Step 4: S-Adenosylmethioninamine + Putrescine => Spermidine. S-Adenosylmethioninamine + Putrescine <=> 5'-Methylthioadenosine + Spermidine (R01920, EC 2.5.1.16). Catalysed by spermidine synthase: EUBREC_3344.

## Further reactions
- (S)-1-Pyrroline-5-carboxylate <=> L-Proline. L-Proline + NAD+ <=> (S)-1-Pyrroline-5-carboxylate + NADH + H+ (R01248, EC 1.5.1.2). Catalysed by pyrroline-5-carboxylate reductase: EUBREC_1178.
- Agmatine => N-Carbamoylputrescine. Agmatine + H2O <=> N-Carbamoylputrescine + Ammonia (R01416, EC 3.5.3.12). Catalysed by agmatine deiminase: EUBREC_3341.
- N-Carbamoylputrescine => Putrescine. N-Carbamoylputrescine + H2O <=> Putrescine + CO2 + Ammonia (R01152, EC 3.5.1.53). Catalysed by N-carbamoylputrescine amidase: EUBREC_3340.
- Carboxyspermidine => Spermidine. Carboxyspermidine <=> Spermidine + CO2 (R09081, EC 4.1.1.96). Catalysed by carboxynorspermidine decarboxylase: EUBREC_3342.
- L-1-Pyrroline-3-hydroxy-5-carboxylate => Hydroxyproline. Hydroxyproline + NAD+ <=> L-1-Pyrroline-3-hydroxy-5-carboxylate + NADH + H+ (R03291, EC 1.5.1.2). Catalysed by pyrroline-5-carboxylate reductase: EUBREC_1178.
- L-1-Pyrroline-3-hydroxy-5-carboxylate => Hydroxyproline. Hydroxyproline + NADP+ <=> L-1-Pyrroline-3-hydroxy-5-carboxylate + NADPH + H+ (R03293, EC 1.5.1.2). Catalysed by pyrroline-5-carboxylate reductase: EUBREC_1178.
- L-erythro-4-Hydroxyglutamate => (4R)-4-Hydroxy-2-oxoglutarate. L-erythro-4-Hydroxyglutamate + 2-Oxoglutarate <=> (4R)-4-Hydroxy-2-oxoglutarate + L-Glutamate (R05052, EC 2.6.1.1). Catalysed by aspartate aminotransferase: EUBREC_0560.
- Carboxynorspermidine => Norspermidine. Carboxynorspermidine <=> Norspermidine + CO2 (R09082, EC 4.1.1.96). Catalysed by carboxynorspermidine decarboxylase: EUBREC_3342.

## Modules complete in this genome
- Proline biosynthesis, glutamate => proline (M00015)
